One subsystem of AGORA2 Bacteroides acidifaciens ERR2221211, a genome-scale metabolic model of Bacteroides acidifaciens ERR2221211, version 2.01: 12 reactions and 13 genes.

1. arabinose-5-phosphate isomerase, EC 5.3.1.13
   D-ribulose 5-phosphate(2-) <-> D-Arabinose 5-phosphate  (cytosol)
   Genes: ERR2221211.contigs.RAST.CDS.2233

2. altronate hydrolase, EC 4.2.1.7
   D-Altronate -> 2-Dehydro-3-deoxy-D-gluconate + H2O  (cytosol)
   Genes: ERR2221211.contigs.RAST.CDS.855

3. 2-dehydro-3-deoxygluconokinase, EC 2.7.1.178, 2.7.1.45
   2-Dehydro-3-deoxy-D-gluconate + ATP -> 2-Dehydro-3-deoxy-D-gluconate 6-phosphate + ADP + H+  (cytosol)
   Genes: ERR2221211.contigs.RAST.CDS.857

4. L-arabinose isomerase, EC 5.3.1.4
   L-arabinose <-> L-Ribulose  (cytosol)
   Genes: ERR2221211.contigs.RAST.CDS.1771

5. glucuronate isomerase (D-glucuronate), EC 5.3.1.12
   D-glucuronate <-> D-Fructuronate  (cytosol)
   Genes: ERR2221211.contigs.RAST.CDS.2758

6. Mannonate oxidoreductase, EC 1.1.1.57
   D-Mannonate + NAD+ <-> D-Fructuronate + H+ + NADH  (cytosol)
   Genes: ERR2221211.contigs.RAST.CDS.3192 or ERR2221211.contigs.RAST.CDS.2090

7. glucuronate isomerase (D-galacturonate), EC 5.3.1.12
   D-Galacturonate <-> D-Tagaturonate  (cytosol)
   Genes: ERR2221211.contigs.RAST.CDS.2758

8. tagaturonate reductase, EC 1.1.1.58
   D-Altronate + NAD+ <-> H+ + NADH + D-Tagaturonate  (cytosol)
   Genes: ERR2221211.contigs.RAST.CDS.2760

9. D-mannonate hydrolyase, EC 4.2.1.8
   D-Mannonate -> 2-Dehydro-3-deoxy-D-gluconate + H2O  (cytosol)
   Genes: ERR2221211.contigs.RAST.CDS.2091 or ERR2221211.contigs.RAST.CDS.3191

10. L-ribulose-phosphate 4-epimerase, EC 5.1.3.4
   L-Ribulose 5-phosphate <-> D-xylulose 5-phosphate(2-)  (cytosol)
   Genes: ERR2221211.contigs.RAST.CDS.1770

11. Rhamnulokinase, EC 2.7.1.5
   ATP + L-xylulose <-> ADP + H+ + L-Xylulose 1-phosphate  (cytosol)
   Genes: ERR2221211.contigs.RAST.CDS.4273

12. xylose isomerase, EC 5.3.1.5
   aldehydo-D-xylose <-> D-xylulose  (cytosol)
   Genes: ERR2221211.contigs.RAST.CDS.2733

Subsystem: Pentose and glucuronate interconversions